MapMan bin: DNA damage response > DNA damage sensing and signalling > DNA damage checkpoint activation > checkpoint activation factor (MEI1)
Species: Tarenaya hassleriana
Database: MapMan bin assignment (PLAZA 5.0)
Identifier: 14.1.3.4
Parent bin: DNA damage response > DNA damage sensing and signalling > DNA damage checkpoint activation

Genes assigned to this bin (3):
- THA.LOC104800232
- THA.LOC104813680
- THA.LOC104810225
